L-homocysteine biosynthesis in Rhodococcus maanshanensis

Class: Amino-acid biosynthesis. Proteins placed by automatic annotation (unreviewed entries).

Sub-pathway: L-homocysteine from S-adenosyl-L-homocysteine
Step 1 of 1: adenosylhomocysteinase (EC 3.13.2.1). Genes: ahcY (SAMN05444583_11832, A0A1H7UF04)
  S-adenosyl-L-homocysteine + H2O = L-homocysteine + adenosine [RHEA:21708]
